WALNUT_00019124 targets
Juglans regia, PlantRegMap

Method: promoter scan with the factor's binding motif, no further support

Genes with the motif in their promoter (510):
WALNUT_00000012, WALNUT_00000085, WALNUT_00000178, WALNUT_00000190, WALNUT_00000312, WALNUT_00000313, WALNUT_00000453, WALNUT_00000538, WALNUT_00000546, WALNUT_00000605, WALNUT_00000647, WALNUT_00000681, WALNUT_00000711, WALNUT_00000790, WALNUT_00000834, WALNUT_00000894, WALNUT_00000973, WALNUT_00001149, WALNUT_00001273, WALNUT_00001360, WALNUT_00001456, WALNUT_00001520, WALNUT_00001521, WALNUT_00001581, WALNUT_00001596,
WALNUT_00001614, WALNUT_00001748, WALNUT_00001827, WALNUT_00001866, WALNUT_00001885, WALNUT_00001900, WALNUT_00001984, WALNUT_00001990, WALNUT_00002033, WALNUT_00002189, WALNUT_00002208, WALNUT_00002374, WALNUT_00002427, WALNUT_00002452, WALNUT_00002825, WALNUT_00003057, WALNUT_00003239, WALNUT_00003261, WALNUT_00003268, WALNUT_00003325, WALNUT_00003426, WALNUT_00003478, WALNUT_00003611, WALNUT_00003613, WALNUT_00003615,
WALNUT_00003677, WALNUT_00003721, WALNUT_00003733, WALNUT_00003761, WALNUT_00003971, WALNUT_00003991, WALNUT_00004011, WALNUT_00004013, WALNUT_00004014, WALNUT_00004099, WALNUT_00004127, WALNUT_00004160, WALNUT_00004179, WALNUT_00004316, WALNUT_00004512, WALNUT_00004545, WALNUT_00004740, WALNUT_00004841, WALNUT_00004890, WALNUT_00004947, WALNUT_00005043, WALNUT_00005177, WALNUT_00005202, WALNUT_00005203, WALNUT_00005226,
WALNUT_00005324, WALNUT_00005572, WALNUT_00005577, WALNUT_00005684, WALNUT_00005709, WALNUT_00005764, WALNUT_00005804, WALNUT_00005806, WALNUT_00005829, WALNUT_00005933, WALNUT_00006000, WALNUT_00006056, WALNUT_00006106, WALNUT_00006137, WALNUT_00006307, WALNUT_00006496, WALNUT_00006669, WALNUT_00006704, WALNUT_00006736, WALNUT_00006777, WALNUT_00006921, WALNUT_00006922, WALNUT_00006973, WALNUT_00006991, WALNUT_00007000,
WALNUT_00007024, WALNUT_00007069, WALNUT_00007106, WALNUT_00007221, WALNUT_00007228, WALNUT_00007311, WALNUT_00007320, WALNUT_00007340, WALNUT_00007435, WALNUT_00007441, WALNUT_00007552, WALNUT_00007632, WALNUT_00007815, WALNUT_00007968, WALNUT_00008022, WALNUT_00008024, WALNUT_00008030, WALNUT_00008043, WALNUT_00008090, WALNUT_00008107, WALNUT_00008130, WALNUT_00008148, WALNUT_00008153, WALNUT_00008159, WALNUT_00008194,
WALNUT_00008198, WALNUT_00008200, WALNUT_00008211, WALNUT_00008277, WALNUT_00008296, WALNUT_00008317, WALNUT_00008560, WALNUT_00008607, WALNUT_00008621, WALNUT_00008678, WALNUT_00008687, WALNUT_00008691, WALNUT_00008714, WALNUT_00008732, WALNUT_00008781, WALNUT_00008835, WALNUT_00008902, WALNUT_00009012, WALNUT_00009214, WALNUT_00009268, WALNUT_00009288, WALNUT_00009381, WALNUT_00009414, WALNUT_00009432, WALNUT_00009520,
WALNUT_00009563, WALNUT_00009582, WALNUT_00009638, WALNUT_00009905, WALNUT_00009959, WALNUT_00010036, WALNUT_00010122, WALNUT_00010193, WALNUT_00010401, WALNUT_00010408, WALNUT_00010418, WALNUT_00010466, WALNUT_00010506, WALNUT_00010592, WALNUT_00010755, WALNUT_00010764, WALNUT_00010819, WALNUT_00010868, WALNUT_00010979, WALNUT_00011011, WALNUT_00011022, WALNUT_00011096, WALNUT_00011105, WALNUT_00011109, WALNUT_00011144,
WALNUT_00011186, WALNUT_00011195, WALNUT_00011205, WALNUT_00011209, WALNUT_00011266, WALNUT_00011286, WALNUT_00011314, WALNUT_00011342, WALNUT_00011378, WALNUT_00011493, WALNUT_00011521, WALNUT_00011532, WALNUT_00011745, WALNUT_00011781, WALNUT_00011885, WALNUT_00011983, WALNUT_00011991, WALNUT_00012404, WALNUT_00012594, WALNUT_00012611, WALNUT_00012713, WALNUT_00012746, WALNUT_00012793, WALNUT_00012800, WALNUT_00012921,
WALNUT_00012937, WALNUT_00012969, WALNUT_00013048, WALNUT_00013080, WALNUT_00013133, WALNUT_00013238, WALNUT_00013338, WALNUT_00013362, WALNUT_00013382, WALNUT_00013556, WALNUT_00013617, WALNUT_00013707, WALNUT_00013957, WALNUT_00013966, WALNUT_00013997, WALNUT_00014203, WALNUT_00014255, WALNUT_00014395, WALNUT_00014478, WALNUT_00014485, WALNUT_00014608, WALNUT_00014636, WALNUT_00014653, WALNUT_00014735, WALNUT_00014745,
WALNUT_00014782, WALNUT_00014790, WALNUT_00014814, WALNUT_00014870, WALNUT_00014877, WALNUT_00014910, WALNUT_00015198, WALNUT_00015286, WALNUT_00015298, WALNUT_00015382, WALNUT_00015383, WALNUT_00015396, WALNUT_00015489, WALNUT_00015684, WALNUT_00015687, WALNUT_00015719, WALNUT_00015776, WALNUT_00015821, WALNUT_00015841, WALNUT_00015876, WALNUT_00015953, WALNUT_00015971, WALNUT_00016016, WALNUT_00016106, WALNUT_00016147,
WALNUT_00016339, WALNUT_00016363, WALNUT_00016423, WALNUT_00016427, WALNUT_00016451, WALNUT_00016452, WALNUT_00016549, WALNUT_00016709, WALNUT_00016767, WALNUT_00016856, WALNUT_00016910, WALNUT_00016918, WALNUT_00017105, WALNUT_00017268, WALNUT_00017288, WALNUT_00017379, WALNUT_00017382, WALNUT_00017383, WALNUT_00017414, WALNUT_00017433, WALNUT_00017496, WALNUT_00017525, WALNUT_00017696, WALNUT_00017700, WALNUT_00017821,
WALNUT_00017832, WALNUT_00017845, WALNUT_00017913, WALNUT_00017958, WALNUT_00018164, WALNUT_00018165, WALNUT_00018174, WALNUT_00018229, WALNUT_00018247, WALNUT_00018285, WALNUT_00018317, WALNUT_00018416, WALNUT_00018473, WALNUT_00018477, WALNUT_00018481, WALNUT_00018510, WALNUT_00018599, WALNUT_00018631, WALNUT_00018805, WALNUT_00018810, WALNUT_00018949, WALNUT_00018950, WALNUT_00018998, WALNUT_00018999, WALNUT_00019103,
WALNUT_00019123, WALNUT_00019168, WALNUT_00019338, WALNUT_00019348, WALNUT_00019453, WALNUT_00019454, WALNUT_00019456, WALNUT_00019480, WALNUT_00019502, WALNUT_00019811, WALNUT_00019859, WALNUT_00020004, WALNUT_00020043, WALNUT_00020114, WALNUT_00020170, WALNUT_00020204, WALNUT_00020210, WALNUT_00020211, WALNUT_00020247, WALNUT_00020362, WALNUT_00020417, WALNUT_00020477, WALNUT_00020486, WALNUT_00020642, WALNUT_00020747,
WALNUT_00020774, WALNUT_00020845, WALNUT_00021058, WALNUT_00021083, WALNUT_00021125, WALNUT_00021159, WALNUT_00021183, WALNUT_00021261, WALNUT_00021262, WALNUT_00021290, WALNUT_00021332, WALNUT_00021405, WALNUT_00021458, WALNUT_00021477, WALNUT_00021482, WALNUT_00021623, WALNUT_00021705, WALNUT_00021786, WALNUT_00021830, WALNUT_00021892, WALNUT_00022080, WALNUT_00022099, WALNUT_00022179, WALNUT_00022213, WALNUT_00022224,
WALNUT_00022263, WALNUT_00022364, WALNUT_00022395, WALNUT_00022517, WALNUT_00022524, WALNUT_00022588, WALNUT_00022628, WALNUT_00022686, WALNUT_00022687, WALNUT_00022850, WALNUT_00022854, WALNUT_00022855, WALNUT_00022861, WALNUT_00022925, WALNUT_00022928, WALNUT_00022987, WALNUT_00023042, WALNUT_00023082, WALNUT_00023197, WALNUT_00023270, WALNUT_00023281, WALNUT_00023310, WALNUT_00023397, WALNUT_00023447, WALNUT_00023458,
WALNUT_00023459, WALNUT_00023536, WALNUT_00023557, WALNUT_00023578, WALNUT_00023616, WALNUT_00023619, WALNUT_00023757, WALNUT_00023834, WALNUT_00023911, WALNUT_00024037, WALNUT_00024092, WALNUT_00024370, WALNUT_00024382, WALNUT_00024411, WALNUT_00024585, WALNUT_00024629, WALNUT_00024631, WALNUT_00024692, WALNUT_00024817, WALNUT_00024876, WALNUT_00024907, WALNUT_00025031, WALNUT_00025068, WALNUT_00025173, WALNUT_00025370,
WALNUT_00025427, WALNUT_00025429, WALNUT_00025562, WALNUT_00025569, WALNUT_00025573, WALNUT_00025575, WALNUT_00025783, WALNUT_00025839, WALNUT_00025865, WALNUT_00025910, WALNUT_00025967, WALNUT_00025989, WALNUT_00026070, WALNUT_00026108, WALNUT_00026129, WALNUT_00026173, WALNUT_00026251, WALNUT_00026253, WALNUT_00026290, WALNUT_00026324, WALNUT_00026564, WALNUT_00026635, WALNUT_00026676, WALNUT_00026747, WALNUT_00026755,
WALNUT_00026841, WALNUT_00026859, WALNUT_00026958, WALNUT_00027011, WALNUT_00027070, WALNUT_00027127, WALNUT_00027145, WALNUT_00027182, WALNUT_00027210, WALNUT_00027213, WALNUT_00027263, WALNUT_00027314, WALNUT_00027318, WALNUT_00027320, WALNUT_00027331, WALNUT_00027458, WALNUT_00027557, WALNUT_00027573, WALNUT_00027575, WALNUT_00027613, WALNUT_00027717, WALNUT_00027877, WALNUT_00027901, WALNUT_00027974, WALNUT_00028089,
WALNUT_00028293, WALNUT_00028367, WALNUT_00028492, WALNUT_00028514, WALNUT_00028528, WALNUT_00028532, WALNUT_00028580, WALNUT_00028799, WALNUT_00028801, WALNUT_00028814, WALNUT_00028883, WALNUT_00028980, WALNUT_00028984, WALNUT_00028994, WALNUT_00029023, WALNUT_00029065, WALNUT_00029066, WALNUT_00029121, WALNUT_00029170, WALNUT_00029171, WALNUT_00029174, WALNUT_00029208, WALNUT_00029254, WALNUT_00029282, WALNUT_00029313,
WALNUT_00029350, WALNUT_00029413, WALNUT_00029440, WALNUT_00029453, WALNUT_00029603, WALNUT_00029701, WALNUT_00029733, WALNUT_00029744, WALNUT_00029903, WALNUT_00030026, WALNUT_00030060, WALNUT_00030063, WALNUT_00030170, WALNUT_00030251, WALNUT_00030292, WALNUT_00030399, WALNUT_00030401, WALNUT_00030457, WALNUT_00030488, WALNUT_00030654, WALNUT_00030958, WALNUT_00031130, WALNUT_00031146, WALNUT_00031243, WALNUT_00031315,
WALNUT_00031508, WALNUT_00031531, WALNUT_00031699, WALNUT_00031823, WALNUT_00031920, WALNUT_00032071, WALNUT_00032083, WALNUT_00032098, WALNUT_00032325, WALNUT_00032420
